D-alanine biosynthesis in Salipaludibacillus neizhouensis

Class: Amino-acid biosynthesis. Proteins placed by automatic annotation (unreviewed entries).

Sub-pathway: D-alanine from L-alanine
Step 1 of 1: alanine racemase (EC 5.1.1.1). Genes: alr (CR203_22395, A0A3A9K3P2)
  L-alanine = D-alanine [RHEA:20249]
